EMBL GEMs Algoriphagus faecimaris DSM 23095: Valine, leucine, and isoleucine metabolism
Organism: Algoriphagus faecimaris DSM 23095
19 reactions and 15 genes.
The model file names no subsystems; reactions are grouped by the subsystem or pathway that their identifiers have in BiGG, VMH, KEGG or MetaCyc, so a group may be only a fragment of its pathway.

- H2O + (S)-3-Hydroxyisobutyryl-CoA => Coenzyme A + H+ + 3-Hydroxy-2-methylpropanoate in the cytosol. 3-hydroxyisobutyryl-CoA hydrolase (EC 3.1.2.4), no gene assigned.
- H+ + 2 Pyruvate => (S)-2-Acetolactate + CO2 in the cytosol. Acetolactate synthase (EC 2.2.1.6), encoded by WP_087938543.1 and WP_087938584.1.
- (R)-2,3-Dihydroxy-3-methylbutanoate + Nicotinamide adenine dinucleotide phosphate <=> (S)-2-Acetolactate + H+ + Nicotinamide adenine dinucleotide phosphate - reduced in the cytosol. Ketol-acid reductoisomerase (2,3-dihydroxy-3-methylbutanoate) (EC 1.1.1.86), no gene assigned.
- O2 + 2 Isobutyryl-CoA => 2 H2O + 2 2-Methylprop-2-enoyl-CoA in the cytosol. Acyl CoA dehydrogenase  isobutyryl CoA (EC 1.3.99.2), encoded by WP_087938089.1 or WP_087939864.1.
- (R)-2,3-Dihydroxy-3-methylbutanoate => 3-Methyl-2-oxobutanoate + H2O in the cytosol. Dihydroxy-acid dehydratase (2,3-dihydroxy-3-methylbutanoate) (EC 4.2.1.9), encoded by WP_087938585.1 or WP_087941428.1.
- 3-Methyl-2-oxobutanoate + Acetyl-CoA + H2O => 3-Carboxy-3-hydroxy-4-methylpentanoate + Coenzyme A + H+ in the cytosol. 2-isopropylmalate synthase (EC 2.3.3.13), encoded by WP_087938538.1 or WP_087938541.1.
- 2-Isopropylmaleate + H2O <=> 3-Carboxy-3-hydroxy-4-methylpentanoate in the cytosol. 2-isopropylmalate hydratase (EC 4.2.1.33), encoded by WP_087938540.1 or (WP_087938539.1 and WP_087938540.1).
- H2O + Nicotinamide adenine dinucleotide + L-Valine <=> 3-Methyl-2-oxobutanoate + H+ + Nicotinamide adenine dinucleotide - reduced + Ammonium in the cytosol. Valine dehydrogenase (EC 1.4.1.23, 1.4.1.9), encoded by WP_087938778.1.
- 2-Oxoglutarate + L-Valine <=> 3-Methyl-2-oxobutanoate + L-Glutamate in the cytosol. Valine transaminase (EC 2.6.1.6), encoded by WP_087939033.1 or WP_087941296.1.
- 2-Oxoglutarate + L-Isoleucine <=> (S)-3-Methyl-2-oxopentanoate + L-Glutamate in the cytosol. Isoleucine transaminase (EC 2.6.1.42), encoded by WP_087939033.1 or WP_087941296.1.
- 2-Oxoglutarate + L-Leucine <=> 4-Methyl-2-oxopentanoate + L-Glutamate in the cytosol. Leucine transaminase (EC 2.6.1.67), encoded by WP_087939033.1 or WP_087941296.1.
- H2O + L-Leucine + Nicotinamide adenine dinucleotide <=> 4-Methyl-2-oxopentanoate + H+ + Nicotinamide adenine dinucleotide - reduced + Ammonium in the cytosol. L leucine dehydrogenase (EC 1.4.1.9), encoded by WP_087938778.1.
- 3-Carboxy-2-hydroxy-4-methylpentanoate + Nicotinamide adenine dinucleotide => 3-Carboxy-4-methyl-2-oxopentanoate + H+ + Nicotinamide adenine dinucleotide - reduced in the cytosol. 3-isopropylmalate dehydrogenase (EC 1.1.1.85), encoded by WP_087938537.1.
- 3-Carboxy-4-methyl-2-oxopentanoate + H+ => 4-Methyl-2-oxopentanoate + CO2 in the cytosol. 2-Oxo-4-methyl-3-carboxypentanoate decarboxylation (EC 1.1.1.85), encoded by WP_087938537.1 (can also be spontaneous).
- 3-Carboxy-2-hydroxy-4-methylpentanoate <=> 2-Isopropylmaleate + H2O in the cytosol. 3-isopropylmalate dehydratase (EC 4.2.1.33), encoded by WP_087938540.1 or (WP_087938539.1 and WP_087938540.1).
- L-Threonine => 2-Oxobutanoate + Ammonium in the cytosol. L-threonine deaminase (EC 4.3.1.19), encoded by WP_087938651.1.
- 2-Oxobutanoate + H+ + Pyruvate => (S)-2-Aceto-2-hydroxybutanoate + CO2 in the cytosol. 2-aceto-2-hydroxybutanoate synthase (EC 2.2.1.6), encoded by WP_087938543.1 and WP_087938584.1.
- (S)-2-Aceto-2-hydroxybutanoate + H+ + Nicotinamide adenine dinucleotide phosphate - reduced <=> (R)-2,3-Dihydroxy-3-methylpentanoate + Nicotinamide adenine dinucleotide phosphate in the cytosol. Ketol-acid reductoisomerase (2-Acetolactate) (EC 1.1.1.86), no gene assigned.
- (R)-2,3-Dihydroxy-3-methylpentanoate => (S)-3-Methyl-2-oxopentanoate + H2O in the cytosol. Dihydroxy-acid dehydratase (2,3-dihydroxy-3-methylpentanoate) (EC 4.2.1.9), encoded by WP_087938585.1 or WP_087941428.1.